Pathway: Arginine biosynthesis - Microcystis protocystis
KEGG pathway mprc00220
Organism: Microcystis protocystis (Prokaryotes > Bacteria > Cyanobacteriota > Microcystis)
The steps and any description are KEGG's general ones. This genome's genes are matched to them by orthology.
Only part of this genome's gene assignments is listed here.
Class: Metabolism > Amino acid metabolism

Ornithine-ammonia cycle (module M00978, complete in this genome)
1. Ammonia => L-Glutamine. Reaction R00253.
2. L-Glutamine => Carbamoyl phosphate. 2 ATP + L-Glutamine + HCO3- + H2O <=> 2 ADP + Orthophosphate + L-Glutamate + Carbamoyl phosphate (R00575, EC 6.3.5.5). Catalysed by carbamoyl-phosphate synthase large subunit: carB (ACQY1X_12690); carbamoyl-phosphate synthase small subunit: carA (ACQY1X_10645).
3. Carbamoyl phosphate => L-Citrulline. Carbamoyl phosphate + L-Ornithine <=> Orthophosphate + L-Citrulline (R01398, EC 2.1.3.3). Catalysed by ornithine carbamoyltransferase: argF (ACQY1X_17150).
4. L-Citrulline => N-(L-Arginino)succinate. Reaction R01954.
5. N-(L-Arginino)succinate => L-Arginine. N-(L-Arginino)succinate <=> Fumarate + L-Arginine (R01086, EC 4.3.2.1). Catalysed by argininosuccinate lyase: argH (ACQY1X_18220).
6. L-Arginine => CO2 + Ammonia. Reaction R13308.

Further reactions
N-Acetyl-L-glutamate => N-Acetyl-L-glutamate 5-phosphate. ATP + N-Acetyl-L-glutamate <=> ADP + N-Acetyl-L-glutamate 5-phosphate (R02649, EC 2.7.2.8). Catalysed by acetylglutamate kinase: argB (ACQY1X_02365).
N-Acetyl-L-glutamate 5-phosphate => N-Acetyl-L-glutamate 5-semialdehyde. N-Acetyl-L-glutamate 5-semialdehyde + Orthophosphate + NADP+ <=> N-Acetyl-L-glutamate 5-phosphate + NADPH + H+ (R03443, EC 1.2.1.38). Catalysed by N-acetyl-gamma-glutamyl-phosphate reductase: argC (ACQY1X_13570).
L-Glutamine => Ammonia. L-Glutamine + H2O <=> L-Glutamate + Ammonia (R00256, EC 3.5.1.2, 6.3.5.5). Catalysed by carbamoyl-phosphate synthase large subunit: carB; carbamoyl-phosphate synthase small subunit: carA; phosphoribosylformylglycinamidine synthase subunit PurQ / glutaminase: purQ (ACQY1X_06215).
Urea => Ammonia + HCO3-. Urea + 2 H2O <=> HCO3- + 2 Ammonia (R13420, EC 3.5.1.5). Catalysed by urease subunit alpha: ureC (ACQY1X_16435); urease subunit gamma: ureA (ACQY1X_22145).

Modules complete in this genome
Ornithine-ammonia cycle (M00978)
